One subsystem of EMBL GEMs Hydrogenovibrio marinus DSM 11271, a genome-scale metabolic model of Hydrogenovibrio marinus DSM 11271: 41 reactions and 41 genes.
The model file names no subsystems; reactions are grouped by the subsystem or pathway that their identifiers have in BiGG, VMH, KEGG or MetaCyc, so a group may be only a fragment of its pathway.

1. Arabinose-5-phosphate isomerase, EC 5.3.1.13
   D-Ribulose 5-phosphate ⇌ D-Arabinose 5-phosphate  (cytosol)
   Genes: WP_029912797.1

2. N-acetylmuramate 6-phosphate hydrolase, EC 4.2.1.126
   N-acetylmuramate 6-phosphate + H2O → N-Acetyl-D-glucosamine 6-phosphate + D-Lactate  (cytosol)

3. N-acetylmannosamine 6-phosphate epimerase, EC 5.1.3.9
   N-Acetyl-D-mannosamine 6-phosphate ⇌ N-Acetyl-D-glucosamine 6-phosphate  (cytosol)

4. N-Acetylneuraminate lyase, EC 4.1.3.3
   N-Acetylneuraminate → N-Acetyl-D-mannosamine + Pyruvate  (cytosol)

5. N-acetyl-D-mannosamine kinase, EC 2.7.1.60
   N-Acetyl-D-mannosamine + ATP → N-Acetyl-D-mannosamine 6-phosphate + ADP + H+  (cytosol)

6. Alcohol dehydrogenase (methanol), EC 1.1.1.244
   Methanol + NAD+ ⇌ Formaldehyde + H+ + NADH  (cytosol)
   Genes: WP_029911735.1

7. Alcohol dehydrogenase (glycerol), EC 1.1.1.72
   D-Glyceraldehyde + H+ + NADH ⇌ Glycerol + NAD+  (cytosol)
   Genes: WP_029911735.1

8. Alcohol dehydrogenase (butanol), EC 1.1.1, 1.1.1.-
   NAD+ + Butanol ⇌ Butanal + H+ + NADH  (cytosol)
   Genes: WP_029911735.1

9. Allantoate amidohydrolase, EC 3.5.3.9
   Allantoate + 2 H+ + 2 H2O → CO2 + 2 Ammonium + (-)-Ureidoglycolate  (cytosol)

10. L-fucose isomerase, EC 5.3.1.3
   D Arabinose ⇌ D-Ribulose  (cytosol)
   Genes: WP_029912991.1

11. 3,5-cyclic-nucleotide phosphodiesterase
   H2O + Cyclic diguanosine monophosphate → H+ + 5-Phosphoguanylyl(3->5)guanosine  (cytosol)
   Genes: WP_029907542.1 or WP_029907818.1 or WP_029908182.1 or WP_029910819.1 or WP_029911134.1 or WP_029911160.1 or WP_029911194.1 or WP_029911631.1 or WP_029911886.1 or WP_051622962.1 or WP_051682476.1

12. Beta-fructofuranosidase, EC 3.2.1.26
   H2O + Sucrose 6-phosphate → D-Fructose + D-Glucose 6-phosphate  (cytosol)

13. Hexokinase (D-fructose:ATP), EC 2.7.1.4
   ATP + D-Fructose → ADP + D-Fructose 6-phosphate + H+  (cytosol)
   Genes: WP_029907859.1 or WP_035628882.1

14. Mannose-6-phosphate isomerase, EC 5.3.1.8
   D-Mannose 6-phosphate ⇌ D-Fructose 6-phosphate  (cytosol)
   Genes: WP_029907734.1 or WP_081822695.1

15. Phosphoglucomutase, EC 5.4.2.5
   D-Glucose 1-phosphate ⇌ D-Glucose 6-phosphate  (cytosol)
   Genes: WP_029911954.1 or WP_029912230.1 or WP_035629591.1

16. Glycerol-3-phosphate dehydrogenase (NADP), EC 1.1.1.94
   Glycerol 3-phosphate + NADP+ ⇌ Dihydroxyacetone phosphate + H+ + NADPH  (cytosol)
   Genes: WP_029912238.1

17. Hydroxypyruvate reductase (NADH), EC 1.1.1.81
   H+ + Hydroxypyruvate + NADH → (R)-Glycerate + NAD+  (cytosol)
   Genes: WP_029912963.1

18. Lacaldehyde reductase (S-propane-1,2-diol forming), EC 1.1.1.77
   H+ + L-Lactaldehyde + NADH ⇌ (S)-Propane-1,2-diol + NAD+  (cytosol)
   Genes: WP_029910761.1

19. 2-methylcitrate dehydratase, EC 4.2.1.79
   2-Methylcitrate → Cis-2-Methylaconitate + H2O  (cytosol)

20. 2-methylisocitrate dehydratase, EC 4.2.1.99
   Cis-2-Methylaconitate + H2O ⇌ Methylisocitrate  (cytosol)
   Genes: WP_029908844.1

21. Phosphoglycolate phosphatase, EC 3.1.3.18
   2-Phosphoglycolate + H2O → Glycolate + Phosphate  (cytosol)
   Genes: WP_029909025.1 or WP_029909892.1 or WP_029910651.1

22. Glycolate oxidase
   Glycolate + Ubiquinone-8 → Glyoxylate + Ubiquinol-8  (cytosol)
   Genes: (WP_029912218.1 and WP_051623104.1) or (WP_029912213.1 and WP_029912218.1 and WP_051623104.1)

23. Glycolate oxidase
   Glycolate + Menaquinone 8 → Glyoxylate + Menaquinol 8  (cytosol)
   Genes: (WP_029912218.1 and WP_051623104.1) or (WP_029912213.1 and WP_029912218.1 and WP_051623104.1)

24. Glycolate oxidase
   2-Demethylmenaquinone 8 + Glycolate → 2-Demethylmenaquinol 8 + Glyoxylate  (cytosol)
   Genes: (WP_029912218.1 and WP_051623104.1) or (WP_029912213.1 and WP_029912218.1 and WP_051623104.1)

25. Phosphomannomutase, EC 5.4.2.8
   D-Mannose 1-phosphate ⇌ D-Mannose 6-phosphate  (cytosol)
   Genes: WP_029912380.1 or WP_081822695.1

26. Mannose 6-phosphate phosphatase
   H2O + D-Mannose 6-phosphate → D-Mannose + Phosphate  (cytosol)
   Genes: WP_051622981.1

27. Hexokinase (D-mannose:ATP), EC 2.7.1.7
   ATP + D-Mannose → ADP + H+ + D-Mannose 6-phosphate  (cytosol)

28. Phosphopentomutase, EC 5.4.2, 5.4.2.2, 5.4.2.7
   Alpha-D-Ribose 1-phosphate ⇌ Alpha-D-Ribose 5-phosphate  (cytosol)
   Genes: WP_035629591.1

29. UDPglucose 4-epimerase, EC 5.1.3.2
   UDPglucose ⇌ UDPgalactose  (cytosol)
   Genes: WP_029907752.1 or WP_029909564.1

30. Acetate-CoA ligase (ADP-forming), EC 6.2.1.13
   ATP + CoA + Propionate (n-C3:0) → ADP + Phosphate + Propanoyl-CoA  (cytosol)
   Genes: WP_029908805.1

31. Phosphate acetyltransferase, EC 2.3.1.8
   Phosphate + Propanoyl-CoA → CoA + Propanoyl phosphate  (cytosol)
   Genes: WP_035629975.1

32. Propionate kinase, EC 2.7.2.15
   ADP + Propanoyl phosphate ⇌ ATP + Propionate (n-C3:0)  (cytosol)
   Genes: WP_029910037.1

33. Amylomaltase (maltotriose), EC 2.4.1.25
   Maltose + Maltotriose → D-Glucose + Maltotetraose  (cytosol)
   Genes: WP_029909209.1

34. Amylomaltase (maltotetraose), EC 2.4.1.25
   Maltose + Maltotetraose → D-Glucose + Maltopentaose  (cytosol)
   Genes: WP_029909209.1

35. Amylomaltase (maltopentaose), EC 2.4.1.25
   Maltose + Maltopentaose → D-Glucose + Maltohexaose  (cytosol)
   Genes: WP_029909209.1

36. Amylomaltase (maltohexaose), EC 2.4.1.25
   Maltose + Maltohexaose → D-Glucose + Maltoheptaose  (cytosol)
   Genes: WP_029909209.1

37. Maltodextrin phosphorylase (maltoheptaose), EC 2.4.1.1
   Maltoheptaose + Phosphate ⇌ D-Glucose 1-phosphate + Maltohexaose  (cytosol)

38. Maltodextrin phosphorylase (maltohexaose), EC 2.4.1.1
   Maltohexaose + Phosphate ⇌ D-Glucose 1-phosphate + Maltopentaose  (cytosol)

39. Maltooligosyltrehalose synthase (maltopentaose)
   Maltopentaose → Maltotriosyltrehalose  (cytosol)

40. Maltooligosyltrehalose trehalohydrolase (maltotriosyltrehalose)
   H2O + Maltotriosyltrehalose → Maltotriose + Trehalose  (cytosol)

41. Maltose trehalose isomerase, EC 5.4.99.16
   Trehalose ⇌ Maltose  (cytosol)
   Genes: WP_029907861.1 or WP_029908427.1

Genes: WP_029912797.1, WP_029908805.1, WP_029911735.1, WP_029909209.1, WP_029912991.1, WP_029907542.1, WP_029907818.1, WP_029908182.1, WP_029910819.1, WP_029911134.1, WP_029911160.1, WP_029911194.1, WP_029911631.1, WP_029911886.1, WP_051622962.1, WP_051682476.1, WP_029912238.1, WP_029912218.1, WP_051623104.1, WP_029912213.1, WP_029907859.1, WP_035628882.1, WP_029912963.1, WP_029910761.1, WP_029907734.1, WP_081822695.1, WP_029908844.1, WP_051622981.1, WP_029907861.1, WP_029908427.1, WP_029909025.1, WP_029909892.1, WP_029910651.1, WP_029911954.1, WP_029912230.1, WP_035629591.1, WP_029912380.1, WP_029910037.1, WP_035629975.1, WP_029907752.1, WP_029909564.1

Subsystem: Alternate Carbon Metabolism